Protein translocation > endoplasmic reticulum > co-translational insertion system > SRP (signal recognition particle) receptor complex
Cucumis sativus, MapMan bin assignment (MapMan store resource 536)

Identifier: 23.3.1.2
Parent bin: Protein translocation > endoplasmic reticulum > co-translational insertion system
Child terms with annotated genes: Protein translocation > endoplasmic reticulum > co-translational insertion system > SRP (signal recognition particle) receptor complex > component SR-alpha (1); Protein translocation > endoplasmic reticulum > co-translational insertion system > SRP (signal recognition particle) receptor complex > component SR-beta (1)

Protein translocation > endoplasmic reticulum > co-translational insertion system > SRP (signal recognition particle) receptor complex > component SR-alpha (1):
csav3_2g007560

Protein translocation > endoplasmic reticulum > co-translational insertion system > SRP (signal recognition particle) receptor complex > component SR-beta (1):
- csav3_5g031410
